# Aminoacyl-tRNA biosynthesis - Hibiscus syriacus (Rose-of-Sharon)
KEGG pathway hsyr00970
Organism: Hibiscus syriacus (Rose-of-Sharon) (Eukaryotes > Plants > Eudicots > Mallow family)
The steps and any description are KEGG's general ones. This genome's genes are matched to them by orthology.
Class: Genetic Information Processing > Translation

Reactions
* L-Tyrosine => L-Tyrosyl-tRNA(Tyr). ATP + L-Tyrosine + tRNA(Tyr) <=> AMP + Diphosphate + L-Tyrosyl-tRNA(Tyr) (R02918, EC 6.1.1.1). Catalysed by tyrosyl-tRNA synthetase: 120114137, 120117044, 120131449, 120133499, 120159208, 120160422, 120193879.
* L-Alanine => L-Alanyl-tRNA. ATP + L-Alanine + tRNA(Ala) <=> AMP + Diphosphate + L-Alanyl-tRNA (R03038, EC 6.1.1.7). Catalysed by alanyl-tRNA synthetase: 120171612, 120175437, 120214771.
* L-Arginine => L-Arginyl-tRNA(Arg). ATP + L-Arginine + tRNA(Arg) <=> AMP + Diphosphate + L-Arginyl-tRNA(Arg) (R03646, EC 6.1.1.19). Catalysed by arginyl-tRNA synthetase: 120141354, 120149620, 120176766, 120182195.
* L-Asparagine => L-Asparaginyl-tRNA(Asn). ATP + L-Asparagine + tRNA(Asn) <=> AMP + Diphosphate + L-Asparaginyl-tRNA(Asn) (R03648, EC 6.1.1.22). Catalysed by asparaginyl-tRNA synthetase: 120153258, 120156579, 120164876, 120166098, 120175049, 120192166, 120206717.
* L-Asparaginyl-tRNA(Asn) => L-Aspartyl-tRNA(Asn). L-Asparaginyl-tRNA(Asn) + L-Glutamate + Orthophosphate + ADP <=> L-Aspartyl-tRNA(Asn) + L-Glutamine + ATP + H2O (R04212, EC 6.3.5.6). Catalysed by aspartyl-tRNA(Asn)/glutamyl-tRNA(Gln) amidotransferase subunit A: 120119499, 120196183; aspartyl-tRNA(Asn)/glutamyl-tRNA(Gln) amidotransferase subunit B: 120213904; aspartyl-tRNA(Asn)/glutamyl-tRNA(Gln) amidotransferase subunit C: 120114806, 120176855.
* L-Cysteine => L-Cysteinyl-tRNA(Cys). ATP + L-Cysteine + tRNA(Cys) <=> AMP + Diphosphate + L-Cysteinyl-tRNA(Cys) (R03650, EC 6.1.1.16). Catalysed by cysteinyl-tRNA synthetase: 120134607, 120145569, 120176986, 120185447.
* L-Glutamine => Glutaminyl-tRNA. ATP + L-Glutamine + tRNA(Gln) <=> AMP + Diphosphate + Glutaminyl-tRNA (R03652, EC 6.1.1.18). Catalysed by glutaminyl-tRNA synthetase: 120143222, 120197846, 120219354.
* Glutaminyl-tRNA => L-Glutamyl-tRNA(Gln). Glutaminyl-tRNA + L-Glutamate + Orthophosphate + ADP <=> L-Glutamyl-tRNA(Gln) + L-Glutamine + ATP + H2O (R03905, EC 6.3.5.7). Catalysed by aspartyl-tRNA(Asn)/glutamyl-tRNA(Gln) amidotransferase subunit A: 120119499, 120196183; aspartyl-tRNA(Asn)/glutamyl-tRNA(Gln) amidotransferase subunit B: 120213904; aspartyl-tRNA(Asn)/glutamyl-tRNA(Gln) amidotransferase subunit C: 120114806, 120176855.
* Glycine => Glycyl-tRNA(Gly). ATP + Glycine + tRNA(Gly) <=> AMP + Diphosphate + Glycyl-tRNA(Gly) (R03654, EC 6.1.1.14). Catalysed by glycyl-tRNA synthetase: 120151067, 120181242, 120188431; glycyl-tRNA synthetase: 120170451, 120209013.
* L-Histidine => L-Histidyl-tRNA(His). ATP + L-Histidine + tRNA(His) <=> AMP + Diphosphate + L-Histidyl-tRNA(His) (R03655, EC 6.1.1.21). Catalysed by histidyl-tRNA synthetase: 120113784, 120116098, 120128630, 120150081, 120161584, 120165675, 120174141.
* L-Isoleucine => L-Isoleucyl-tRNA(Ile). ATP + L-Isoleucine + tRNA(Ile) <=> AMP + Diphosphate + L-Isoleucyl-tRNA(Ile) (R03656, EC 6.1.1.5). Catalysed by isoleucyl-tRNA synthetase: 120115030, 120126152, 120146006, 120158815.
* L-Leucine => L-Leucyl-tRNA. ATP + L-Leucine + tRNA(Leu) <=> AMP + Diphosphate + L-Leucyl-tRNA (R03657, EC 6.1.1.4). Catalysed by leucyl-tRNA synthetase: 120133527, 120147219, 120189574.
* L-Lysine => L-Lysyl-tRNA. ATP + L-Lysine + tRNA(Lys) <=> AMP + Diphosphate + L-Lysyl-tRNA (R03658, EC 6.1.1.6). Catalysed by lysyl-tRNA synthetase, class II: 120209140, 120212689.
* L-Methionine => L-Methionyl-tRNA. ATP + L-Methionine + tRNA(Met) <=> AMP + Diphosphate + L-Methionyl-tRNA (R03659, EC 6.1.1.10). Catalysed by methionyl-tRNA synthetase: 120176543, 120192063, 120198141, 120213776.
* L-Methionyl-tRNA + 10-Formyltetrahydrofolate <=> Tetrahydrofolate + N-Formylmethionyl-tRNA (R03940, EC 2.1.2.9). Catalysed by methionyl-tRNA formyltransferase: 120113636, 120121138, 120154079.
* L-Phenylalanine => L-Phenylalanyl-tRNA(Phe). ATP + L-Phenylalanine + tRNA(Phe) <=> AMP + Diphosphate + L-Phenylalanyl-tRNA(Phe) (R03660, EC 6.1.1.20). Catalysed by phenylalanyl-tRNA synthetase alpha chain: 120130529, 120139734, 120142619, 120152121, 120197263; phenylalanyl-tRNA synthetase beta chain: 120114900, 120200904.
* L-Proline => L-Prolyl-tRNA(Pro). ATP + L-Proline + tRNA(Pro) <=> AMP + Diphosphate + L-Prolyl-tRNA(Pro) (R03661, EC 6.1.1.15). Catalysed by prolyl-tRNA synthetase: 120117828, 120127387, 120186614, 120205563, 120206449.
* L-Serine => L-Seryl-tRNA(Ser). ATP + L-Serine + tRNA(Ser) <=> AMP + Diphosphate + L-Seryl-tRNA(Ser) (R03662, EC 6.1.1.11). Catalysed by seryl-tRNA synthetase: 120134686, 120145477, 120191095, 120199917, 120201661, 120216903.
* L-Threonine => L-Threonyl-tRNA(Thr). ATP + L-Threonine + tRNA(Thr) <=> AMP + Diphosphate + L-Threonyl-tRNA(Thr) (R03663, EC 6.1.1.3). Catalysed by threonyl-tRNA synthetase: 120117961, 120149479, 120190239, 120209918.
* L-Tryptophan => L-Tryptophanyl-tRNA(Trp). ATP + L-Tryptophan + tRNA(Trp) <=> AMP + Diphosphate + L-Tryptophanyl-tRNA(Trp) (R03664, EC 6.1.1.2). Catalysed by tryptophanyl-tRNA synthetase: 120114805, 120124324, 120144166, 120192534, 120203309.
* L-Valine => L-Valyl-tRNA(Val). ATP + L-Valine + tRNA(Val) <=> AMP + Diphosphate + L-Valyl-tRNA(Val) (R03665, EC 6.1.1.9). Catalysed by valyl-tRNA synthetase: 120129796, 120161230, 120179856, 120189404.
* L-Aspartate => L-Aspartyl-tRNA(Asp). tRNA(Asp) + L-Aspartate + ATP <=> L-Aspartyl-tRNA(Asp) + Diphosphate + AMP (R05577, EC 6.1.1.12). Catalysed by aspartyl-tRNA synthetase: 120134011, 120145476, 120201605; aspartyl-tRNA synthetase: 120150102, 120197683.
* L-Glutamate => L-Glutamyl-tRNA(Glu). tRNA(Glu) + L-Glutamate + ATP <=> L-Glutamyl-tRNA(Glu) + Diphosphate + AMP (R05578, EC 6.1.1.17). Catalysed by glutamyl-tRNA synthetase: 120128179, 120172872, 120175984, 120213185.
* L-Serine => L-Seryl-tRNA(Sec). ATP + L-Serine + tRNA(Sec) <=> AMP + Diphosphate + L-Seryl-tRNA(Sec) (R08218, EC 6.1.1.11). Catalysed by seryl-tRNA synthetase: 120134686, 120145477, 120191095, 120199917, 120201661, 120216903.

Other genes on the map
* trnD-GUC (24143701): tRNA Asp [K14221]
* trnC-GCA (24143699): tRNA Cys [K14222]
* trnQ-UUG (24143689): tRNA Gln [K14223]
* trnE-UUC (24143770): tRNA Glu [K14224]
* trnH-GUG (24143786): tRNA His [K14226]
* trnF-GAA (24143778): tRNA Phe [K14231]
* trnP-UGG (24143782): tRNA Pro [K14232]
* trnW-CCA (24143726): tRNA Trp [K14235]
* trnY-GUA (24143769): tRNA Tyr [K14236]
